Vradi06g01570 targets (part 3 of 3)
Vigna radiata, PlantRegMap

Method: promoter scan with the factor's binding motif, no further support

Genes with the motif in their promoter, continued:
Vradi08g07030, Vradi07g18440, Vradi11g08230, Vradi08g00990, Vradi03g04130, Vradi01g12560, Vradi04g09400, Vradi08g02090, Vradi07g24490, Vradi11g00420, Vradi11g06970, Vradi05g07660, Vradi07g24520, Vradi0111s00390, Vradi03g07070, Vradi05g10880, Vradi06g01920, Vradi08g05440, Vradi0007s01880, Vradi03g09140, Vradi0176s00080, Vradi09g00110, Vradi0070s00250, Vradi0007s01270, Vradi0083s00630,
Vradi05g09200, Vradi07g11060, Vradi07g20100, Vradi02g12290, Vradi05g04420, Vradi08g12490, Vradi11g05320, Vradi0453s00020, Vradi0100s00180, Vradi08g08330, Vradi06g11550, Vradi05g19810, Vradi03g03830, Vradi05g19840, Vradi01g04510, Vradi02g06190, Vradi08g13800, Vradi02g02230, Vradi10g06260, Vradi0296s00060, Vradi07g22540, Vradi08g22560, Vradi01g08380, Vradi0007s00770, Vradi04g02750,
Vradi06g07930, Vradi05g01270, Vradi10g13400, Vradi0174s00020, Vradi0420s00010, Vradi09g00990, Vradi08g22680, Vradi07g02650, Vradi05g00440, Vradi04g10040, Vradi06g16170, Vradi08g00900, Vradi11g13210, Vradi0228s00130, Vradi0246s00350, Vradi07g23330, Vradi08g00110, Vradi02g12630, Vradi10g02040, Vradi07g28100, Vradi07g15470, Vradi0236s00030, Vradi08g18900, Vradi07g08600, Vradi0048s00470,
Vradi10g08340, Vradi0285s00130, Vradi05g05040, Vradi07g02950, Vradi02g06740, Vradi02g07700, Vradi0171s00100, Vradi0289s00010, Vradi05g06340, Vradi05g20140, Vradi02g10530, Vradi11g10020, Vradi06g15540, Vradi07g21390, Vradi04g00150, Vradi05g06140, Vradi06g04460, Vradi05g10540, Vradi08g22080, Vradi04g02450, Vradi11g09950, Vradi05g03490, Vradi07g14530, Vradi03g01190, Vradi10g03630,
Vradi01g05750, Vradi09g01900, Vradi0386s00020, Vradi0305s00040, Vradi06g11450, Vradi02g07990, Vradi03g03610, Vradi0310s00060, Vradi01g09510, Vradi09g01100, Vradi04g07800, Vradi02g03360, Vradi0129s00290, Vradi0264s00050, Vradi0023s00170, Vradi06g05870, Vradi08g02940, Vradi0436s00030, Vradi05g09830, Vradi09g08580, Vradi0091s00130, Vradi08g03720, Vradi03g05150, Vradi0073s00420, Vradi07g05150,
Vradi07g02070, Vradi01g11840, Vradi06g13540, Vradi08g13110, Vradi06g07100, Vradi01g01360, Vradi11g07350, Vradi10g05870, Vradi04g09540, Vradi07g21930, Vradi0083s00090, Vradi01g10340, Vradi07g09500, Vradi03g02960, Vradi03g04040, Vradi06g07600, Vradi04g10190, Vradi0214s00040, Vradi09g04470, Vradi05g09450, Vradi04g06260, Vradi0234s00350, Vradi10g04220, Vradi03g02020, Vradi05g19540,
Vradi05g22660, Vradi0387s00030, Vradi06g03720, Vradi07g02700, Vradi02g06370, Vradi05g12740, Vradi0043s00070, Vradi01g08510, Vradi03g07830, Vradi0338s00050, Vradi06g03700, Vradi07g06550, Vradi0073s00070, Vradi10g03080, Vradi02g05360, Vradi05g21330, Vradi03g06360, Vradi05g05990, Vradi08g16320, Vradi11g03210, Vradi07g31340, Vradi09g04800, Vradi0393s00100, Vradi07g05300, Vradi0070s00130,
Vradi02g14080, Vradi05g07240, Vradi03g08200, Vradi04g04320, Vradi11g08670, Vradi01g09370, Vradi10g02560, Vradi03g06810, Vradi07g25370, Vradi02g06030, Vradi11g08120, Vradi08g04520, Vradi08g09770, Vradi08g05350, Vradi06g14950, Vradi05g13780, Vradi02g11490, Vradi06g01860, Vradi07g07730, Vradi0443s00060, Vradi05g01830, Vradi07g23140, Vradi08g06860, Vradi11g05960, Vradi10g04940,
Vradi11g08560, Vradi11g03670, Vradi05g06950, Vradi06g09030, Vradi09g09700, Vradi0146s00330, Vradi04g08150, Vradi07g22550, Vradi02g06080, Vradi06g15660, Vradi0171s00130, Vradi07g28640, Vradi0292s00120, Vradi05g02630, Vradi05g13350, Vradi0133s00080, Vradi05g11810, Vradi11g09550, Vradi07g28760, Vradi0043s00360, Vradi06g00100, Vradi0415s00040, Vradi0070s00450, Vradi08g01380, Vradi05g07600,
Vradi11g04420, Vradi0343s00060, Vradi02g13940, Vradi0434s00030, Vradi05g12390, Vradi05g04690, Vradi06g04500, Vradi07g00360, Vradi06g07830, Vradi09g03270, Vradi07g30930, Vradi08g20100, Vradi07g10760, Vradi07g06850, Vradi05g15750, Vradi08g23080, Vradi0190s00170, Vradi08g03980, Vradi10g00330, Vradi0303s00090, Vradi07g09820, Vradi09g04910, Vradi02g06520, Vradi07g22640, Vradi02g01010,
Vradi03g09870, Vradi02g10690, Vradi07g09140, Vradi07g15570, Vradi05g11090, Vradi08g06460, Vradi10g01800, Vradi0007s02230, Vradi07g12610, Vradi01g02980, Vradi11g01220, Vradi0258s00060, Vradi0073s00400, Vradi03g01840, Vradi07g24750, Vradi06g11470, Vradi0259s00080, Vradi03g07450, Vradi05g05200, Vradi08g20120, Vradi05g12670, Vradi07g27450, Vradi07g04920, Vradi07g03510, Vradi06g10310,
Vradi03g00850, Vradi07g02860, Vradi10g05000, Vradi03g04270, Vradi0380s00090, Vradi11g04110, Vradi11g06250, Vradi07g26470, Vradi07g23010, Vradi01g06010, Vradi01g01650, Vradi08g01150, Vradi11g11450, Vradi06g07410, Vradi07g08300, Vradi02g13760, Vradi01g01710, Vradi07g27520, Vradi05g12900, Vradi08g20860, Vradi07g12580, Vradi06g13700, Vradi0137s00030, Vradi04g02400, Vradi11g01720,
Vradi0373s00010, Vradi10g01430, Vradi04g04620, Vradi09g01200, Vradi10g04500, Vradi03g07710, Vradi06g01010, Vradi0149s00280, Vradi0373s00130, Vradi0386s00030, Vradi07g03870, Vradi10g11010, Vradi06g05750, Vradi11g03660, Vradi0149s00110, Vradi11g03800, Vradi05g16380, Vradi0329s00010, Vradi04g04900, Vradi07g20430, Vradi01g05760, Vradi0183s00030, Vradi11g08010, Vradi07g10670, Vradi02g08810,
Vradi02g14480, Vradi10g01110, Vradi07g14700, Vradi01g06320, Vradi06g07430, Vradi11g04130, Vradi07g12860, Vradi07g17210, Vradi01g08910, Vradi08g01800, Vradi06g02830, Vradi05g09560, Vradi07g00620, Vradi11g05420, Vradi0250s00020, Vradi06g09830, Vradi09g08990, Vradi07g26970, Vradi07g07350, Vradi01g10870, Vradi05g00460, Vradi08g16580, Vradi0293s00010, Vradi01g07390, Vradi0399s00080,
Vradi0339s00030, Vradi01g06580, Vradi04g06170, Vradi07g26700, Vradi05g22140, Vradi01g12610, Vradi0382s00040, Vradi06g14630, Vradi05g05520, Vradi03g07650, Vradi07g16430, Vradi06g13830, Vradi05g11560, Vradi02g07250, Vradi07g23590, Vradi04g01100, Vradi07g20870, Vradi03g08510, Vradi06g14370, Vradi08g13890, Vradi0364s00100, Vradi01g08220, Vradi05g15370, Vradi01g01570, Vradi07g07330,
Vradi0198s00210, Vradi07g03920, Vradi07g24710, Vradi09g03750, Vradi03g09200, Vradi03g01820, Vradi08g08480, Vradi0215s00390, Vradi0384s00010, Vradi08g19590, Vradi02g10790, Vradi0007s01290, Vradi05g00400, Vradi02g10220, Vradi06g05780, Vradi10g11030, Vradi0160s00180, Vradi05g02140, Vradi0315s00120, Vradi11g12620, Vradi04g08730, Vradi07g20410, Vradi05g17280, Vradi07g21790, Vradi03g06230,
Vradi04g08320, Vradi07g16660, Vradi02g03090, Vradi0216s00040, Vradi06g16490, Vradi02g10620, Vradi03g04870, Vradi06g10100, Vradi0267s00070, Vradi01g13570, Vradi0167s00160, Vradi0354s00070, Vradi02g13050, Vradi08g22100, Vradi07g13440, Vradi08g11930, Vradi07g26110, Vradi05g04950, Vradi01g11250, Vradi11g02050, Vradi05g07080, Vradi10g11020, Vradi06g00720, Vradi08g22260, Vradi07g12330,
Vradi0222s00130, Vradi06g11740, Vradi04g00680, Vradi10g13360, Vradi05g22890, Vradi06g13270, Vradi11g04000, Vradi08g09300, Vradi10g00200, Vradi05g01980, Vradi0154s00470, Vradi0282s00140, Vradi0108s00040, Vradi11g11080, Vradi06g03420, Vradi08g17240, Vradi0149s00030, Vradi02g14370, Vradi08g18520, Vradi07g09170, Vradi08g09720, Vradi05g13830, Vradi05g02870, Vradi07g07470, Vradi07g15070,
Vradi07g14850, Vradi0349s00150, Vradi0134s00530, Vradi07g03550, Vradi06g04570, Vradi06g09400, Vradi0083s00190, Vradi07g21250, Vradi08g10130, Vradi04g09710, Vradi11g13370, Vradi0051s00430, Vradi02g09060, Vradi08g20220, Vradi04g00980, Vradi05g06130, Vradi07g09180, Vradi08g06450, Vradi09g07750, Vradi0153s00210, Vradi02g02040, Vradi07g27240, Vradi08g20630, Vradi0271s00020, Vradi09g04320,
Vradi07g11760, Vradi05g04200, Vradi02g12500, Vradi0425s00110, Vradi06g11620, Vradi05g08770, Vradi01g08250, Vradi02g04900, Vradi07g27350, Vradi08g08630, Vradi06g10370, Vradi05g15500, Vradi03g09190, Vradi0262s00010, Vradi03g08640, Vradi02g05550, Vradi05g17260, Vradi08g14240, Vradi07g01110, Vradi04g11510, Vradi0283s00110, Vradi08g13520, Vradi0322s00100, Vradi04g02800, Vradi0147s00030,
Vradi03g08950, Vradi08g01450, Vradi0194s00320, Vradi0161s00260, Vradi06g15390, Vradi03g10090, Vradi08g23110, Vradi0007s01030, Vradi0208s00090, Vradi04g07890, Vradi01g04050, Vradi0170s00040, Vradi11g06400, Vradi06g13500, Vradi05g19990, Vradi0048s00060, Vradi06g05190, Vradi0122s00190, Vradi0294s00090, Vradi06g00370, Vradi08g12270, Vradi08g10310, Vradi04g00390, Vradi05g10380, Vradi06g03710,
Vradi06g07670, Vradi07g15210, Vradi06g08040, Vradi05g01640, Vradi08g20180, Vradi0352s00130, Vradi04g01360, Vradi07g18450, Vradi0417s00080, Vradi03g03940, Vradi08g02570, Vradi02g08420, Vradi0365s00030, Vradi05g01290, Vradi06g11400, Vradi0275s00120, Vradi08g15400, Vradi05g05860, Vradi07g00040, Vradi08g02470, Vradi08g11330, Vradi07g10660, Vradi07g25150, Vradi11g10140, Vradi0329s00020,
Vradi04g09020, Vradi0007s01840, Vradi07g19890, Vradi0122s00100, Vradi01g06020, Vradi05g17150, Vradi06g14850, Vradi0100s00670, Vradi07g11810, Vradi04g06680, Vradi08g18710, Vradi05g12270, Vradi06g04060, Vradi04g04250, Vradi08g23350, Vradi01g05090, Vradi07g12390, Vradi11g03340, Vradi03g05420, Vradi04g07330, Vradi05g11290, Vradi0179s00420, Vradi01g12330, Vradi11g01650, Vradi07g14110,
Vradi05g13700, Vradi01g03550, Vradi0337s00110, Vradi06g15930, Vradi03g08350, Vradi08g03070, Vradi11g10390, Vradi04g05230, Vradi0007s00980, Vradi07g16860, Vradi10g10270, Vradi05g03310, Vradi0137s00200, Vradi02g13590, Vradi06g13760, Vradi10g02450, Vradi0048s00770, Vradi01g04440, Vradi07g16250, Vradi06g09840, Vradi09g06160, Vradi11g11000, Vradi11g07540, Vradi11g05720, Vradi0194s00260,
Vradi08g22170, Vradi04g08260, Vradi06g01250, Vradi06g11340, Vradi0158s00250, Vradi11g04950, Vradi0215s00440, Vradi06g13660, Vradi02g13950, Vradi11g12320, Vradi08g01750, Vradi08g17720, Vradi11g05300, Vradi07g15310, Vradi06g16470, Vradi07g03010, Vradi02g14100, Vradi0179s00140, Vradi08g17460, Vradi0428s00030, Vradi01g14710, Vradi10g13290, Vradi0475s00030, Vradi10g06230, Vradi10g10830,
Vradi08g18420, Vradi05g08700, Vradi03g04640, Vradi03g01400, Vradi06g06470, Vradi11g12590, Vradi08g11420, Vradi01g07410, Vradi03g03340, Vradi10g11730, Vradi05g15140, Vradi08g05810, Vradi04g01290, Vradi08g12860, Vradi05g04380, Vradi08g06190, Vradi04g06870, Vradi07g20560, Vradi06g13720, Vradi10g03680, Vradi11g12690, Vradi06g01060, Vradi05g04970, Vradi07g18640, Vradi08g13490,
Vradi10g08870, Vradi08g02340, Vradi05g20160, Vradi07g28050, Vradi04g08670, Vradi10g10930, Vradi07g12250, Vradi0522s00020, Vradi09g00190, Vradi11g12110, Vradi0223s00070, Vradi01g08090, Vradi05g13860, Vradi0259s00020, Vradi05g03240, Vradi07g21220, Vradi0176s00010, Vradi0007s00680, Vradi02g08410, Vradi07g08480, Vradi01g10280, Vradi0330s00090, Vradi05g10130, Vradi08g13000, Vradi09g06970,
Vradi07g11020, Vradi04g07210, Vradi07g09290, Vradi06g05180, Vradi07g15630, Vradi10g07670, Vradi07g05190, Vradi0236s00010, Vradi09g05670, Vradi0297s00010, Vradi06g13350, Vradi10g03060, Vradi05g21730, Vradi03g08450, Vradi07g00430, Vradi07g00120, Vradi07g21760, Vradi0303s00140, Vradi07g00830, Vradi08g03560, Vradi0269s00040, Vradi08g02590, Vradi07g12750, Vradi09g07000, Vradi08g10140,
Vradi0223s00400, Vradi05g17680, Vradi02g01040, Vradi01g12850, Vradi05g10760, Vradi07g23350, Vradi08g17420, Vradi0178s00050, Vradi07g28470, Vradi08g05780, Vradi0368s00040, Vradi09g07340, Vradi03g07090, Vradi11g12710, Vradi09g01370, Vradi0100s00350, Vradi0230s00060, Vradi05g01020, Vradi02g04910, Vradi02g01340, Vradi07g25290, Vradi03g01080, Vradi07g27380, Vradi0048s00430, Vradi05g19550,
Vradi0023s00630, Vradi07g21860, Vradi03g08550, Vradi08g11170, Vradi0160s00140, Vradi0227s00050, Vradi09g08770, Vradi01g02220, Vradi0337s00100, Vradi07g04880, Vradi08g16950, Vradi0387s00040, Vradi0154s00170, Vradi06g01070, Vradi06g03150, Vradi07g21470, Vradi0133s00300, Vradi0354s00040, Vradi08g07900, Vradi0070s00190, Vradi01g12380, Vradi05g05490, Vradi09g01550, Vradi01g12570, Vradi05g22480,
Vradi03g03030, Vradi0253s00020, Vradi0324s00030, Vradi10g01380, Vradi11g01430, Vradi0100s00400, Vradi02g06470, Vradi0228s00170, Vradi11g00150, Vradi07g11030, Vradi0246s00330, Vradi0324s00050, Vradi06g03500, Vradi07g00180, Vradi02g11360, Vradi04g09550, Vradi02g00760, Vradi05g06550, Vradi01g08520, Vradi07g20120, Vradi02g04630, Vradi0370s00010, Vradi09g01010, Vradi08g11050, Vradi07g19550,
Vradi11g12360, Vradi09g02590, Vradi11g03150, Vradi06g15550, Vradi01g01070, Vradi06g03110, Vradi0328s00020, Vradi10g02090, Vradi0425s00040, Vradi07g05050, Vradi05g10140, Vradi05g11280, Vradi04g10650, Vradi07g14680, Vradi03g03240, Vradi06g07720, Vradi10g10820, Vradi01g09310, Vradi0352s00090, Vradi05g11950, Vradi02g01030, Vradi03g08690, Vradi07g10040, Vradi05g11020, Vradi03g04140,
Vradi01g00530, Vradi01g07770, Vradi02g06880, Vradi06g14070, Vradi05g13510, Vradi07g07180, Vradi05g15060, Vradi0043s00820, Vradi05g16200, Vradi09g08060, Vradi07g09860, Vradi06g12230, Vradi0086s00580, Vradi0007s01320, Vradi08g05030, Vradi0158s00470, Vradi11g08730, Vradi08g10480, Vradi09g02450, Vradi0239s00050, Vradi0023s01010, Vradi07g24700, Vradi05g14280, Vradi0382s00020, Vradi0007s00580,
Vradi07g16510, Vradi0043s00380, Vradi07g24140, Vradi09g07120, Vradi0007s02340, Vradi11g08420, Vradi08g07730, Vradi10g04210, Vradi03g09490, Vradi05g12140, Vradi0180s00030, Vradi07g04020, Vradi06g02720, Vradi0394s00100, Vradi08g17100, Vradi0149s00150, Vradi06g12370, Vradi0183s00170, Vradi11g03470, Vradi08g01220, Vradi04g00050, Vradi03g09250, Vradi04g09060, Vradi0268s00130, Vradi09g00380,
Vradi03g06510, Vradi06g14610, Vradi08g11610, Vradi06g04480, Vradi10g01890, Vradi08g12980, Vradi01g01590, Vradi06g04300, Vradi0043s00660, Vradi07g04710, Vradi11g12000, Vradi0234s00060, Vradi0171s00200, Vradi01g12550, Vradi04g11140, Vradi03g01980, Vradi06g02140, Vradi0170s00090, Vradi07g07960, Vradi07g08910, Vradi08g05540, Vradi10g07680, Vradi01g01080, Vradi0695s00010, Vradi04g00430,
Vradi07g06470, Vradi06g09950, Vradi05g11780, Vradi08g14420, Vradi0288s00020, Vradi07g13340, Vradi11g11140, Vradi11g00970, Vradi07g13500, Vradi08g14720, Vradi09g04630, Vradi0194s00190, Vradi05g06030, Vradi0381s00020, Vradi08g01340, Vradi06g15940, Vradi0263s00010, Vradi01g08690, Vradi01g08180, Vradi04g03770, Vradi08g06950, Vradi02g12920, Vradi05g21480, Vradi05g19930, Vradi0251s00070,
Vradi05g05610, Vradi07g22780, Vradi09g02250, Vradi07g26530, Vradi0339s00010, Vradi01g13380, Vradi11g00890, Vradi01g07950, Vradi04g07340, Vradi11g02500, Vradi11g09230, Vradi1066s00010, Vradi0176s00100, Vradi06g09590, Vradi11g04800, Vradi04g00210, Vradi10g10170, Vradi01g12820, Vradi0048s00300, Vradi10g04840, Vradi02g13670, Vradi08g13460, Vradi0091s00040, Vradi11g01000, Vradi05g04900,
Vradi07g27570, Vradi08g19560, Vradi03g03050, Vradi07g27410, Vradi06g12540, Vradi02g11920, Vradi0161s00380, Vradi10g12890, Vradi01g01680, Vradi02g06250, Vradi05g21770, Vradi0154s00440, Vradi04g04070, Vradi07g05630, Vradi07g15530, Vradi06g15950, Vradi06g03990, Vradi07g03600, Vradi10g13500, Vradi05g18740, Vradi07g13540, Vradi0160s00110, Vradi0406s00040, Vradi05g07100, Vradi04g03740,
Vradi06g00690, Vradi0023s00500, Vradi04g04910, Vradi05g05920, Vradi11g03880, Vradi0043s00110, Vradi01g08550, Vradi11g12490, Vradi10g03950, Vradi0201s00070, Vradi01g03090, Vradi10g05790, Vradi0308s00040, Vradi06g11780, Vradi05g02020, Vradi0264s00150, Vradi05g10990, Vradi09g04400, Vradi0677s00010, Vradi11g09040, Vradi09g04260, Vradi09g06310, Vradi0259s00040, Vradi11g13290, Vradi01g00880,
Vradi03g00690, Vradi10g13410, Vradi07g09530, Vradi08g02200, Vradi08g09620, Vradi06g07500, Vradi05g10550, Vradi0083s00920, Vradi08g01690, Vradi07g07170, Vradi07g05140, Vradi01g08310, Vradi01g12400, Vradi01g07360, Vradi09g03300, Vradi01g13740, Vradi04g07320, Vradi10g05480, Vradi07g29650, Vradi09g01350, Vradi06g06120, Vradi01g02670, Vradi02g00540, Vradi06g00030, Vradi0023s00840,
Vradi0007s01900, Vradi06g10780, Vradi08g13780, Vradi05g15700, Vradi05g16010, Vradi08g07990, Vradi01g10670, Vradi09g08680, Vradi08g04380, Vradi06g06670, Vradi10g01210, Vradi01g07330, Vradi07g00310, Vradi07g19930, Vradi0270s00050, Vradi08g04090, Vradi0048s00670, Vradi04g03960, Vradi0283s00070, Vradi01g11320, Vradi07g00610, Vradi02g07370, Vradi07g11770, Vradi05g07160, Vradi08g10460,
Vradi08g16390, Vradi09g08630, Vradi08g13120, Vradi07g17980, Vradi04g00240, Vradi05g08060, Vradi09g01190, Vradi04g09360, Vradi07g15670, Vradi07g17110, Vradi0007s01530, Vradi01g03790, Vradi05g19180, Vradi07g18370, Vradi11g12030, Vradi0374s00110, Vradi01g05740, Vradi05g14250, Vradi03g04470, Vradi04g11610, Vradi09g01430, Vradi10g07660, Vradi09g06130, Vradi01g06910, Vradi07g05910,
Vradi02g09560, Vradi05g16860, Vradi0222s00010, Vradi11g08050, Vradi07g20360, Vradi08g12740, Vradi01g08740, Vradi08g13100, Vradi01g04620, Vradi08g00570, Vradi04g08570, Vradi07g04430, Vradi08g19130, Vradi01g05440, Vradi0073s00220, Vradi04g01310, Vradi03g00940, Vradi05g06540, Vradi02g02740, Vradi01g02580, Vradi0284s00070, Vradi07g31440, Vradi0500s00020, Vradi04g02840, Vradi04g10520,
Vradi02g11700, Vradi0185s00030, Vradi04g09430, Vradi07g23260, Vradi0198s00120, Vradi07g09540, Vradi08g03170, Vradi06g06450, Vradi02g01440, Vradi07g16020, Vradi03g05340, Vradi0007s01460, Vradi0051s00540, Vradi0518s00010, Vradi07g19810, Vradi01g00050, Vradi01g05590, Vradi07g04230, Vradi11g07610, Vradi0149s00190, Vradi06g03600, Vradi11g09840, Vradi08g12390, Vradi06g08140, Vradi07g07690,
Vradi07g03500, Vradi05g20370, Vradi0195s00040, Vradi05g19120, Vradi03g09910, Vradi03g09720, Vradi0083s01070, Vradi02g14070, Vradi07g25400, Vradi08g07580, Vradi08g19020, Vradi05g03570, Vradi08g01780, Vradi05g14120, Vradi06g04720, Vradi04g04920, Vradi0222s00140, Vradi02g10950, Vradi05g22860, Vradi05g02820, Vradi05g22650, Vradi03g01480, Vradi10g11250, Vradi01g04130, Vradi0228s00200,
Vradi08g11280, Vradi07g07970, Vradi0137s00260, Vradi09g07810, Vradi06g16830, Vradi09g04090, Vradi07g06810, Vradi11g06340, Vradi06g02390, Vradi01g07980, Vradi10g04620, Vradi01g14040, Vradi08g02130, Vradi01g04010, Vradi06g04010, Vradi07g21340, Vradi0462s00020, Vradi07g31200, Vradi10g12060, Vradi06g15840, Vradi05g19490, Vradi08g11680, Vradi01g09650, Vradi10g07100, Vradi06g10280,
Vradi0215s00210, Vradi03g03690, Vradi08g08620, Vradi07g06480, Vradi11g00440, Vradi0221s00060, Vradi1089s00010, Vradi07g18130, Vradi0190s00040, Vradi0100s00120, Vradi07g20770, Vradi0292s00160, Vradi04g07750, Vradi08g06350, Vradi10g10850, Vradi05g07430, Vradi08g03740, Vradi02g13610, Vradi07g16930, Vradi08g22430, Vradi04g09330, Vradi02g07890, Vradi07g28920, Vradi10g08610, Vradi04g02810,
Vradi10g09040, Vradi07g31060, Vradi10g12930, Vradi08g07680, Vradi07g27150, Vradi02g05370, Vradi06g12200, Vradi0283s00010, Vradi01g02360, Vradi0363s00020, Vradi04g04480, Vradi07g25210, Vradi08g06290, Vradi01g02460, Vradi05g02380, Vradi10g10320, Vradi08g22110, Vradi06g03830, Vradi08g17170, Vradi04g06560, Vradi08g12880, Vradi02g00220, Vradi0043s00060, Vradi0253s00060, Vradi01g00460,
Vradi04g07770, Vradi0180s00040, Vradi06g04950, Vradi11g05710, Vradi09g09680, Vradi05g04040, Vradi0183s00330, Vradi07g06740, Vradi07g07560, Vradi07g09250, Vradi07g27840, Vradi0187s00040, Vradi0294s00110, Vradi06g05560, Vradi10g04600, Vradi11g03690, Vradi0282s00030, Vradi05g23460, Vradi05g17760, Vradi07g07830, Vradi01g14590, Vradi03g04490, Vradi05g21400, Vradi0432s00030, Vradi01g07500,
Vradi0246s00070, Vradi08g17030, Vradi07g06750, Vradi07g23070, Vradi0246s00230, Vradi07g13030, Vradi08g08080, Vradi06g00310, Vradi05g09140, Vradi10g07370, Vradi04g02270, Vradi07g06770, Vradi06g16860, Vradi07g14520, Vradi07g06290, Vradi05g19400, Vradi0379s00010, Vradi10g04960, Vradi01g03060, Vradi03g01600, Vradi07g12050, Vradi0043s00020, Vradi04g08010, Vradi10g12250, Vradi10g08660,
Vradi11g12400, Vradi07g11740, Vradi06g16880, Vradi10g00970, Vradi05g11180, Vradi0146s00260, Vradi04g02510, Vradi07g19440, Vradi09g04300, Vradi05g04670, Vradi07g11780, Vradi09g01380, Vradi0160s00060, Vradi08g13640, Vradi07g20760, Vradi0421s00110, Vradi07g11570, Vradi09g04180, Vradi08g07140, Vradi07g25530, Vradi05g09820, Vradi07g22060, Vradi08g04450, Vradi0393s00110, Vradi02g07760,
Vradi01g09670, Vradi02g05430, Vradi07g00760, Vradi04g04630, Vradi08g10520, Vradi07g21410, Vradi11g04840, Vradi07g06300, Vradi0393s00070, Vradi06g15960, Vradi07g06680, Vradi09g01970, Vradi07g11600, Vradi09g00700, Vradi08g06810, Vradi07g25260, Vradi03g05870, Vradi04g09860, Vradi06g13640, Vradi10g02580, Vradi07g30390, Vradi0007s00740, Vradi03g02830, Vradi0223s00270, Vradi01g12960,
Vradi0048s00250, Vradi03g07600, Vradi08g12950, Vradi07g15660, Vradi05g22450, Vradi07g18220, Vradi06g16070, Vradi09g04860, Vradi0297s00030, Vradi01g11670, Vradi08g17350, Vradi10g05110, Vradi05g20970, Vradi08g00820, Vradi05g19590, Vradi08g01880, Vradi08g08040, Vradi06g16700, Vradi0171s00160, Vradi02g01920, Vradi07g05810, Vradi05g23310, Vradi0023s00780, Vradi10g09430, Vradi06g03240,
Vradi0073s00160, Vradi03g06720, Vradi08g06010, Vradi08g02110, Vradi0023s00730, Vradi01g03050, Vradi0073s00370, Vradi08g19010, Vradi0195s00110, Vradi02g08360, Vradi08g21840, Vradi01g10540, Vradi06g13440, Vradi02g00040, Vradi06g16200, Vradi0147s00040, Vradi10g10780, Vradi05g12680, Vradi01g06280, Vradi05g18200, Vradi05g19320, Vradi08g12290, Vradi03g07670, Vradi05g02890, Vradi0070s00420,
Vradi06g05000, Vradi07g07100, Vradi05g09500, Vradi05g17900, Vradi08g19350, Vradi10g13030, Vradi0307s00060, Vradi0398s00060, Vradi11g05220, Vradi08g19790, Vradi07g07720, Vradi0073s00300, Vradi07g14290, Vradi03g01780, Vradi06g06410, Vradi09g03810, Vradi07g15830, Vradi02g03980
